Organism: Cajanus Cajan
Source: PigeonpeaCyc enzyme list, placed on PMN pathways by enzyme name (computationally predicted pathway/genome database)

Steps:
1. urate + dioxygen + H2O => (S)-5-hydroxyisourate + hydrogen peroxide (EC 1.7.3.3)
   enzyme: urate hydroxylase, encoded by CAJAN_06100.1
2. (S)-5-hydroxyisourate + H2O => (S)-2-oxo-4-hydroxy-4-carboxy-5-ureidoimidazoline + H+ (EC 3.5.2.17)
   enzyme: 5-hydroxyisourate hydrolase, encoded by CAJAN_43448.1, CAJAN_06675.1, CAJAN_06676.1
3. H+ + (S)-2-oxo-4-hydroxy-4-carboxy-5-ureidoimidazoline => (S)-(+)-allantoin + CO2 (EC 4.1.1.97)
   enzyme: 5-hydroxy-2-oxo-4-ureido-2,5-dihydro-1H imidazole-5-carboxylate decarboxylase, encoded by CAJAN_43448.1

Genes (4): CAJAN_06100.1, CAJAN_43448.1, CAJAN_06675.1, CAJAN_06676.1

The pathway described above is: urate conversion to allantoin I

Identifier: PWY-5691
Pathway class: Urate Degradation
Linked pathways: (S)-(+)-allantoin -> Allantoin Degradation
Evidence in the reference record: computational, experimental
References: PMID 1998721

Summary (from the reference record of this pathway):
The purine degradation pathway plays an important role in nitrogen metabolism in most organisms. The final product of de novo purine biosynthesis, IMP, is degraded through sequential enzymatic steps into urate, which contains a high level of nitrogen [PMID 11891236] (see purine nucleotides degradation I (plants)). In most organisms, including some bacteria, plants, and certain animals, urate is metabolized via a common pathway, producing the stereospecific form (S)-(+)-allantoin as the final product [PMID 16317038]. Some organisms that are not able to degrade urate include humans, apes, birds and reptiles [PMID 16462750]. It has previously been thought that allantoin is formed from urate in a single step, catalyzed by sepiapterin reductase. However, it is now established that the process involves three different enzymes [PMID 16462750]. In the first step of the pathway factor-independent urate hydroxylase catalyzes the conversion of urate to 5-hydroxyisourate. 5-hydroxyisourate is relatively unstable, and indeed decomposes in vitro to yield allantoin. However, this spontaneous reaction is unlikely to be physiologically relevant, because spontaneous decomposition yields racemic allantoin, while organisms contain mostly the (S)-(+)-allantoin enantiomer. An enzyme that catalyzes the hydrolysis of the N1-C6 bond of 5-hydroxyisourate, forming 2-oxo-4-hydroxy-4-carboxy-5-ureidoimidazoline, has been discovered and isolated from Glycine max [PMID 10567345]. An enzyme that catalyzes the decarboxylation of 2-oxo-4-hydroxy-4-carboxy-5-ureidoimidazoline to (S)-(+)-allantoin was first discovered in mouse [PMID 16462750] and later purified from Arabidopsis thaliana col[PMID 20167108, 20511299] and Bacillus subtilis [PMID 17567580]. This pathway is part of various metaboilc processes, including both degradative pathways, such as the degradation of purines to glyoxylate and urea or ammonia, and biosynthetic pathways, such as the plant biosynthesis of ureides, which is part of the mechanism used by tropical legumes to trasport the nitrogen fixed by their bacterial symbionts in the root nodules to the rest of the plant (see ureide biosynthesis).
